EMBL GEMs Rhodanobacter spathiphylli B39: Oxidative Phosphorylation
Organism: Rhodanobacter spathiphylli B39
11 reactions and 23 genes.
The model file names no subsystems; reactions are grouped by the subsystem or pathway that their identifiers have in BiGG, VMH, KEGG or MetaCyc, so a group may be only a fragment of its pathway.

- ADP [cytosol] + Phosphate [cytosol] + 4 H+ [periplasm] => ATP [cytosol] + 3 H+ [cytosol] + H2O [cytosol]. ATP synthase (four protons for one ATP) (periplasm) (EC 3.6.3.14), encoded by WP_007807013.1 and WP_007807016.1 and WP_007807018.1 and WP_007807020.1 and WP_007807021.1 and WP_007807025.1 and WP_007807026.1 and WP_007807027.1.
- ATP [cytosol] + H2O [cytosol] + Calcium [extracellular space] => ADP [cytosol] + Calcium [cytosol] + H+ [cytosol] + Phosphate [cytosol]. Calcium transport via ABC system (EC 3.6.3.8), encoded by WP_007807825.1.
- 2 H+ [cytosol] + 0.5 O2 [cytosol] + Ubiquinol-8 [cytosol] => H2O [cytosol] + Ubiquinone-8 [cytosol] + 2 H+ [extracellular space]. Cytochrome oxidase bd (ubiquinol-8: 2 protons), encoded by WP_007807268.1 and WP_007807271.1.
- 2 H+ [cytosol] + 0.5 O2 [cytosol] + Ubiquinol-8 [cytosol] => H2O [cytosol] + Ubiquinone-8 [cytosol] + 2 H+ [periplasm]. Cytochrome oxidase bd (ubiquinol-8: 2 protons) (periplasm), encoded by WP_007807268.1 and WP_007807271.1.
- 0.5 O2 + Plastoquinol => H2O + Plastoquinone in the periplasm. Cytochrome oxidase bd (plastocianine-8  2 protons) (periplasm), no gene assigned.
- NAD+ + NADPH => NADH + NADP+ in the cytosol. NAD transhydrogenase (EC 1.6.1.3), encoded by WP_007809477.1 and WP_007809479.1 and WP_007809487.1.
- H+ + NADPH + Oxidized thioredoxin => NADP+ + Reduced thioredoxin in the cytosol. Thioredoxin reductase (NADPH) (EC 1.8.1.9), encoded by WP_007804634.1 or WP_007805550.1 or WP_007806330.1 or WP_007806454.1 or WP_007807116.1 or WP_007809027.1 or WP_040672969.1 or (WP_007804634.1 and WP_007805550.1) or (WP_007805550.1 and WP_007808139.1).
- 2-Demethylmenaquinol 8 [cytosol] + 2 H+ [periplasm] + Thiosulfate [periplasm] => 2-Demethylmenaquinone 8 [cytosol] + 2 H+ [cytosol] + Hydrogen sulfide [periplasm] + Sulfite [periplasm]. Thiosulfate Dehydrogenase Demethylmenaquinol 8  periplasm, no gene assigned.
- 2 H+ [cytosol] + Menaquinol 8 [cytosol] + 0.5 O2 [cytosol] => H2O [cytosol] + Menaquinone 8 [cytosol] + 2 H+ [periplasm]. Cytochrome oxidase bd (menaquinol-8: 2 protons) (periplasm), encoded by WP_007807268.1 and WP_007807271.1.
- H+ + Menaquinone 8 + NADH => Menaquinol 8 + NAD+ in the cytosol. NADH dehydrogenase (menaquinone-8 & 0 protons), encoded by WP_007805794.1.
- H+ + Menaquinone 8 + NADPH => Menaquinol 8 + NADP+ in the cytosol. NADPH Quinone Reductase (Menaquinone-8), encoded by WP_007805794.1.